# Steroid degradation - Streptomyces platensis
KEGG pathway spla00984
Organism: Streptomyces platensis (Prokaryotes > Bacteria > Actinomycetota > Streptomyces)
Derived from the reference map by orthology, which does not show that the pathway is active here.
Only part of this genome's gene assignments is listed here.
Class: Metabolism > Xenobiotics biodegradation and metabolism

[Reactions]
Cholesterol => Cholest-4-en-3-one. Cholesterol + Oxygen <=> Cholest-4-en-3-one + Hydrogen peroxide (R01459, EC 1.1.3.6). Catalysed by cholesterol oxidase: CP981_23675.
Cholest-4-en-3-one => Delta4-Dafachronic acid. Cholest-4-en-3-one + 6 Reduced ferredoxin + 6 H+ + 3 Oxygen <=> Delta4-Dafachronic acid + 6 Oxidized ferredoxin + 4 H2O (R11357, EC 1.14.15.29). Catalysed by cholest-4-en-3-one 26-monooxygenase: CP981_11780.
3-Hydroxy-9,10-secoandrosta-1,3,5(10)-triene-9,17-dione => 3,4-Dihydroxy-9,10-secoandrosta-1,3,5(10)-triene-9,17-dione. 3-Hydroxy-9,10-secoandrosta-1,3,5(10)-triene-9,17-dione + Reduced FMN + Oxygen <=> 3,4-Dihydroxy-9,10-secoandrosta-1,3,5(10)-triene-9,17-dione + FMN + H2O (R09819, EC 1.14.14.12). Catalysed by 3-hydroxy-9,10-secoandrosta-1,3,5(10)-triene-9,17-dione monooxygenase: CP981_11495.
3-[(3aS,4S,7aS)-7a-Methyl-1,5-dioxo-octahydro-1H-inden-4-yl]propanoate => 3-[(3aS,4S,7aS)-7a-Methyl-1,5-dioxo-octahydro-1H-inden-4-yl]propanoyl-CoA. ATP + 3-[(3aS,4S,7aS)-7a-Methyl-1,5-dioxo-octahydro-1H-inden-4-yl]propanoate + CoA <=> AMP + Diphosphate + 3-[(3aS,4S,7aS)-7a-Methyl-1,5-dioxo-octahydro-1H-inden-4-yl]propanoyl-CoA (R10769, EC 6.2.1.41). Catalysed by HIP---CoA ligase: CP981_16825.
3-[(3aS,4S,5R,7aS)-5-Hydroxy-7a-methyl-1-oxooctahydro-1H-inden-4-yl]-3-hydroxypropanoyl-CoA <=> 3-[(3aS,4S,5R,7aS)-5-Hydroxy-7a-methyl-1-oxooctahydro-1H-inden-4-yl]-3-oxopropanoyl-CoA (R13478). Catalysed by 3-hydroxyl acyl-CoA dehydrogenase: CP981_03325.
3-[(3aS,4S,5R,7aS)-5-Hydroxy-7a-methyl-1-oxooctahydro-1H-inden-4-yl]-3-oxopropanoyl-CoA => Acetyl-CoA + (3aS,4S,5R,7aS)-5-Hydroxy-7a-methyl-1-oxooctahydro-1H-indene-4-carboxyl-CoA. 3-[(3aS,4S,5R,7aS)-5-Hydroxy-7a-methyl-1-oxooctahydro-1H-inden-4-yl]-3-oxopropanoyl-CoA + CoA <=> (3aS,4S,5R,7aS)-5-Hydroxy-7a-methyl-1-oxooctahydro-1H-indene-4-carboxyl-CoA + Acetyl-CoA (R13479, EC 2.3.1.16). Catalysed by acetyl-CoA acyltransferase: CP981_11675, CP981_29635.
(3R)-2-(2-carboxyethyl)-3-methyl-6-oxocyclohex-1-ene-1-carboxyl-CoA => 9-Carboxy-6-methyl-3,7-dioxononanoyl-CoA. (3R)-2-(2-carboxyethyl)-3-methyl-6-oxocyclohex-1-ene-1-carboxyl-CoA + H2O <=> 9-Carboxy-6-methyl-3,7-dioxononanoyl-CoA (R13482, EC 4.1.-.-). Catalysed by COCHEA-CoA hydrolase alpha subunit: CP981_03340.
9-Carboxy-6-methyl-3,7-dioxononanoyl-CoA => Acetyl-CoA + 7-Carboxy-4-methyl-5-oxoheptanoyl-CoA. 9-Carboxy-6-methyl-3,7-dioxononanoyl-CoA + CoA <=> 7-Carboxy-4-methyl-5-oxoheptanoyl-CoA + Acetyl-CoA (R13483, EC 2.3.1.16). Catalysed by acetyl-CoA acyltransferase: CP981_11675, CP981_29635.
7-Carboxy-4-methyl-5-oxoheptanoyl-CoA => (2E)-7-Carboxy-4-methyl-5-oxohept-2-enoyl-CoA. 7-Carboxy-4-methyl-5-oxoheptanoyl-CoA + Acceptor <=> (2E)-7-Carboxy-4-methyl-5-oxohept-2-enoyl-CoA + Reduced acceptor (R13484, EC 1.3.99.-). Catalysed by acyl-CoA dehydrogenase: CP981_03370.
Delta4-Dafachronic acid => (25S)-3-Oxocholest-4-en-26-oyl-CoA. ATP + Delta4-Dafachronic acid + CoA <=> AMP + Diphosphate + (25S)-3-Oxocholest-4-en-26-oyl-CoA (R10770, EC 6.2.1.42). Catalysed by 3-oxocholest-4-en-26-oate---CoA ligase: CP981_05200.
(25S)-3-Oxocholest-4-en-26-oyl-CoA => 3-Oxocholest-4,24-dien-26-oyl-CoA. (25S)-3-Oxocholest-4-en-26-oyl-CoA + Acceptor <=> 3-Oxocholest-4,24-dien-26-oyl-CoA + Reduced acceptor (R13463, EC 1.3.99.-). Catalysed by 3-oxocholest-4-en-26-oyl-CoA dehydrogenase beta subunit: CP981_20370.
(25R)-3-Oxocholest-4-en-26-oate => (25R)-3-Oxocholest-4-en-26-oyl-CoA. (25R)-3-Oxocholest-4-en-26-oate + ATP + CoA <=> (25R)-3-Oxocholest-4-en-26-oyl-CoA + AMP + Diphosphate (R13461, EC 6.2.1.42). Catalysed by 3-oxocholest-4-en-26-oate---CoA ligase: CP981_05200.
(25R)-3-Oxocholest-4-en-26-oyl-CoA <=> (25S)-3-Oxocholest-4-en-26-oyl-CoA (R13462, EC 5.1.99.4). Catalysed by alpha-methylacyl-CoA racemase: CP981_32220.
3,24-Dioxocholest-4-en-26-oyl-CoA => Propanoyl-CoA + 3-Oxochol-4-en-24-oyl-CoA. 3,24-Dioxocholest-4-en-26-oyl-CoA + CoA <=> 3-Oxochol-4-en-24-oyl-CoA + Propanoyl-CoA (R13467, EC 2.3.1.16). Catalysed by acetyl-CoA acyltransferase: CP981_11675, CP981_29635.
3,22-Dioxochol-4-en-24-oyl-CoA => Acetyl-CoA + 3-Oxopregnene-20-carboxyl-CoA. 3,22-Dioxochol-4-en-24-oyl-CoA + CoA <=> 3-Oxopregnene-20-carboxyl-CoA + Acetyl-CoA (R13471, EC 2.3.1.16). Catalysed by acetyl-CoA acyltransferase: CP981_11675, CP981_29635.
3-Oxo-4,17-pregnadiene-20-carboxyl-CoA => 17-Hydroxy-3-oxo-4-pregnene-20-carboxyl-CoA. 3-Oxo-4,17-pregnadiene-20-carboxyl-CoA + H2O <=> 17-Hydroxy-3-oxo-4-pregnene-20-carboxyl-CoA (R13473, EC 4.2.1.-). Catalysed by 3-oxo-4,17-pregnadiene-20-carboxyl-CoA hydratase alpha subunit: CP981_20365.
17-Hydroxy-3-oxo-4-pregnene-20-carboxyl-CoA => Propanoyl-CoA + Androstenedione. 17-Hydroxy-3-oxo-4-pregnene-20-carboxyl-CoA <=> Androstenedione + Propanoyl-CoA (R13474, EC 4.1.3.-). Catalysed by 17-hydroxy-3-oxo-4-pregnene-20-carboxyl-CoA lyase: CP981_20380.
